Organism: Leifsonia xyli subsp. cynodontis DSM 46306. Proteins placed by automatic annotation (unreviewed entries).

Sub-pathway: L-homoserine from L-aspartate
Step 1 of 3: aspartate kinase (EC 2.7.2.4). Genes: O159_23910 (U3PA11)
  L-aspartate + ATP = 4-phospho-L-aspartate + ADP [RHEA:23776]
Step 2 of 3: aspartate-semialdehyde dehydrogenase (EC 1.2.1.11). Genes: asd (O159_23900, U3PFC1)
  L-aspartate 4-semialdehyde + phosphate + NADP(+) = 4-phospho-L-aspartate + NADPH + H(+) [RHEA:24284]
Step 3 of 3: homoserine dehydrogenase (EC 1.1.1.3). Genes: O159_20370 (U3P6V7)
  L-homoserine + NAD(+) = L-aspartate 4-semialdehyde + NADH + H(+) [RHEA:15757]
  L-homoserine + NADP(+) = L-aspartate 4-semialdehyde + NADPH + H(+) [RHEA:15761]

Sub-pathway: L-methionine from L-homocysteine (MetE route)
Step 1 of 1: 5-methyltetrahydropteroyltriglutamate--homocysteine S-methyltransferase (EC 2.1.1.14). Genes: metE (O159_17620, U3P649)
  5-methyltetrahydropteroyltri-L-glutamate + L-homocysteine = tetrahydropteroyltri-L-glutamate + L-methionine [RHEA:21196]

Pathway: L-methionine biosynthesis via de novo pathway (amino-acid biosynthesis) in Leifsonia xyli subsp. cynodontis DSM 46306.
